Pathway: Peptidoglycan biosynthesis - Citrobacter werkmanii
KEGG pathway cwe00550
Organism: Citrobacter werkmanii (Prokaryotes > Bacteria > Enterobacteria > Citrobacter)
Projected from a reference pathway through KEGG orthologs, so not all of it need apply to this organism.
Class: Metabolism > Glycan biosynthesis and metabolism

Peptidoglycan is a macromolecule made of long aminosugar strands cross-linked by short peptides. It forms the cell wall in bacteria surrounding the cytoplasmic membrane. The glycan strands are typically comprised of repeating N-acetylglucosamine (GlcNAc) and N-acetylmuramic acid (MurNAc) disaccharides. Each MurNAc is linked to a peptide of three to five amino acid residues. Disaccharide subunits are first assembled on the cytoplasmic side of the bacterial membrane on a polyisoprenoid anchor (lipid I and II). Polymerization of disaccharide subunits by transglycosylases and cross-linking of glycan strands by transpeptidases occur on the other side of the membrane. Bacterial cell wall biosynthesis inhibitors form a major class of antibiotics.

Reactions:
- UDP-N-acetyl-alpha-D-glucosamine => UDP-N-acetyl-3-(1-carboxyvinyl)-D-glucosamine. Phosphoenolpyruvate + UDP-N-acetyl-alpha-D-glucosamine <=> UDP-N-acetyl-3-(1-carboxyvinyl)-D-glucosamine + Orthophosphate (R00660, EC 2.5.1.7). Catalysed by UDP-N-acetylglucosamine 1-carboxyvinyltransferase: murA (CO701_00545).
- UDP-N-acetyl-3-(1-carboxyvinyl)-D-glucosamine => UDP-N-acetylmuramate. UDP-N-acetylmuramate + NAD+ <=> UDP-N-acetyl-3-(1-carboxyvinyl)-D-glucosamine + NADH + H+ (R03191, EC 1.3.1.98). Catalysed by UDP-N-acetylmuramate dehydrogenase: murB (CO701_20830).
- UDP-N-acetylmuramate => UDP-N-acetylmuramoyl-L-alanine. ATP + UDP-N-acetylmuramate + L-Alanine <=> ADP + Orthophosphate + UDP-N-acetylmuramoyl-L-alanine (R03193, EC 6.3.2.8). Catalysed by UDP-N-acetylmuramate--alanine ligase: CO701_17950.
- UDP-N-acetylmuramoyl-L-alanine => UDP-N-acetylmuramoyl-L-alanyl-D-glutamate. ATP + UDP-N-acetylmuramoyl-L-alanine + D-Glutamate <=> ADP + Orthophosphate + UDP-N-acetylmuramoyl-L-alanyl-D-glutamate (R02783, EC 6.3.2.9). Catalysed by UDP-N-acetylmuramoylalanine--D-glutamate ligase: CO701_17965.
- UDP-N-acetylmuramoyl-L-alanyl-gamma-D-glutamyl-L-lysine + D-Alanyl-D-alanine => UDPMurNAc(oyl-L-Ala-D-gamma-Glu-L-Lys-D-Ala-D-Ala). ATP + UDP-N-acetylmuramoyl-L-alanyl-gamma-D-glutamyl-L-lysine + D-Alanyl-D-alanine <=> ADP + Orthophosphate + UDPMurNAc(oyl-L-Ala-D-gamma-Glu-L-Lys-D-Ala-D-Ala) (R04573, EC 6.3.2.10). Catalysed by UDP-N-acetylmuramoyl-tripeptide--D-alanyl-D-alanine ligase: CO701_17975.
- UDPMurNAc(oyl-L-Ala-D-gamma-Glu-L-Lys-D-Ala-D-Ala) + di-trans,poly-cis-Undecaprenyl phosphate => MurAc(oyl-L-Ala-D-gamma-Glu-L-Lys-D-Ala-D-Ala)-diphospho-undecaprenol. UDPMurNAc(oyl-L-Ala-D-gamma-Glu-L-Lys-D-Ala-D-Ala) + di-trans,poly-cis-Undecaprenyl phosphate <=> UMP + MurAc(oyl-L-Ala-D-gamma-Glu-L-Lys-D-Ala-D-Ala)-diphospho-undecaprenol (R05629, EC 2.7.8.13). Catalysed by phospho-N-acetylmuramoyl-pentapeptide-transferase: CO701_17970.
- MurAc(oyl-L-Ala-D-gamma-Glu-L-Lys-D-Ala-D-Ala)-diphospho-undecaprenol => Undecaprenyl-diphospho-N-acetylmuramoyl-(N-acetylglucosamine)-L-alanyl-gamma-D-glutamyl-L-lysyl-D-alanyl-D-alanine. MurAc(oyl-L-Ala-D-gamma-Glu-L-Lys-D-Ala-D-Ala)-diphospho-undecaprenol + UDP-N-acetyl-alpha-D-glucosamine <=> Undecaprenyl-diphospho-N-acetylmuramoyl-(N-acetylglucosamine)-L-alanyl-gamma-D-glutamyl-L-lysyl-D-alanyl-D-alanine + UDP (R05662, EC 2.4.1.227). Catalysed by UDP-N-acetylglucosamine--N-acetylmuramyl-(pentapeptide) pyrophosphoryl-undecaprenol N-acetylglucosamine transferase: murG (CO701_17955).
- UDP-N-acetylmuramoyl-L-alanyl-D-glutamate => UDP-N-acetylmuramoyl-L-alanyl-gamma-D-glutamyl-meso-2,6-diaminopimelate. ATP + UDP-N-acetylmuramoyl-L-alanyl-D-glutamate + meso-2,6-Diaminoheptanedioate <=> ADP + Orthophosphate + UDP-N-acetylmuramoyl-L-alanyl-gamma-D-glutamyl-meso-2,6-diaminopimelate (R02788, EC 6.3.2.13). Catalysed by UDP-N-acetylmuramoyl-L-alanyl-D-glutamate--2,6-diaminopimelate ligase: CO701_17980.
- UDP-N-acetylmuramoyl-L-alanyl-gamma-D-glutamyl-meso-2,6-diaminopimelate + D-Alanyl-D-alanine => UDP-N-acetylmuramoyl-L-alanyl-D-glutamyl-6-carboxy-L-lysyl-D-alanyl-D-alanine. ATP + UDP-N-acetylmuramoyl-L-alanyl-gamma-D-glutamyl-meso-2,6-diaminopimelate + D-Alanyl-D-alanine <=> ADP + Orthophosphate + UDP-N-acetylmuramoyl-L-alanyl-D-glutamyl-6-carboxy-L-lysyl-D-alanyl-D-alanine (R04617, EC 6.3.2.10). Catalysed by UDP-N-acetylmuramoyl-tripeptide--D-alanyl-D-alanine ligase: CO701_17975.
- UDP-N-acetylmuramoyl-L-alanyl-D-glutamyl-6-carboxy-L-lysyl-D-alanyl-D-alanine + di-trans,poly-cis-Undecaprenyl phosphate => Undecaprenyl-diphospho-N-acetylmuramoyl-L-alanyl-D-glutamyl-meso-2,6-diaminopimeloyl-D-alanyl-D-alanine. UDP-N-acetylmuramoyl-L-alanyl-D-glutamyl-6-carboxy-L-lysyl-D-alanyl-D-alanine + di-trans,poly-cis-Undecaprenyl phosphate <=> UMP + Undecaprenyl-diphospho-N-acetylmuramoyl-L-alanyl-D-glutamyl-meso-2,6-diaminopimeloyl-D-alanyl-D-alanine (R05630, EC 2.7.8.13). Catalysed by phospho-N-acetylmuramoyl-pentapeptide-transferase: CO701_17970.
- Undecaprenyl-diphospho-N-acetylmuramoyl-L-alanyl-D-glutamyl-meso-2,6-diaminopimeloyl-D-alanyl-D-alanine => Undecaprenyl-diphospho-N-acetylmuramoyl-(N-acetylglucosamine)-L-alanyl-D-glutamyl-meso-2,6-diaminopimeloyl-D-alanyl-D-alanine. Undecaprenyl-diphospho-N-acetylmuramoyl-L-alanyl-D-glutamyl-meso-2,6-diaminopimeloyl-D-alanyl-D-alanine + UDP-N-acetyl-alpha-D-glucosamine <=> Undecaprenyl-diphospho-N-acetylmuramoyl-(N-acetylglucosamine)-L-alanyl-D-glutamyl-meso-2,6-diaminopimeloyl-D-alanyl-D-alanine + UDP (R05032, EC 2.4.1.227). Catalysed by UDP-N-acetylglucosamine--N-acetylmuramyl-(pentapeptide) pyrophosphoryl-undecaprenol N-acetylglucosamine transferase: murG.
- UDP-N-acetyl-3-(1-carboxyvinyl)-D-glucosamine => UDP-N-acetylmuramate. UDP-N-acetylmuramate + NADP+ <=> UDP-N-acetyl-3-(1-carboxyvinyl)-D-glucosamine + NADPH + H+ (R03192, EC 1.3.1.98). Catalysed by UDP-N-acetylmuramate dehydrogenase: murB.
- D-Alanine <=> D-Alanyl-D-alanine. ATP + 2 D-Alanine <=> ADP + Orthophosphate + D-Alanyl-D-alanine (R01150, EC 6.3.2.4). Catalysed by D-alanine-D-alanine ligase: ddl (CO701_17945), CO701_16845.
- trans,trans-Farnesyl diphosphate => di-trans,poly-cis-Undecaprenyl diphosphate. trans,trans-Farnesyl diphosphate + 8 Isopentenyl diphosphate <=> di-trans,poly-cis-Undecaprenyl diphosphate + 8 Diphosphate (R06447, EC 2.5.1.31). Catalysed by undecaprenyl diphosphate synthase: CO701_17560.
- di-trans,poly-cis-Undecaprenyl diphosphate => di-trans,poly-cis-Undecaprenyl phosphate. di-trans,poly-cis-Undecaprenyl diphosphate + H2O <=> di-trans,poly-cis-Undecaprenyl phosphate + Orthophosphate (R05627, EC 3.6.1.27). Catalysed by undecaprenyl-diphosphatase: CO701_01235; undecaprenyl-diphosphatase: CO701_14555.

Other genes on the map:
- CO701_00455: monofunctional biosynthetic peptidoglycan transglycosylase [K03814; EC 2.4.99.28]
- CO701_23785: carboxypeptidase/penicillin-binding protein 1A [K05366; EC 2.4.99.28, 3.4.16.4]
- mrcB (CO701_17680): penicillin-binding protein 1B [K05365; EC 2.4.99.28, 3.4.16.4]
- CO701_05305: penicillin-binding protein 1C [K05367; EC 2.4.99.28]
- CO701_15605: penicillin-binding protein 2 [K05515; EC 3.4.16.4]
- mrdA (CO701_12795): penicillin-binding protein 2 [K05515; EC 3.4.16.4]
- CO701_17985: peptidoglycan glycosyltransferase FtsI [K03587; EC 3.4.16.4]
- CO701_08350: peptidoglycan synthase [K03587; EC 3.4.16.4]
- CO701_07920: serine-type D-Ala-D-Ala carboxypeptidase DacD [K07258; EC 3.4.16.4]
- CO701_15620: serine-type D-Ala-D-Ala carboxypeptidase [K07258; EC 3.4.16.4]
- CO701_14565: serine-type D-Ala-D-Ala carboxypeptidase [K07258; EC 3.4.16.4]
- CO701_00595: serine-type D-Ala-D-Ala carboxypeptidase [K07259; EC 3.4.16.4, 3.4.21.-]
